Organism: Fragaria x ananassa
Source: PlantRegMap (part 1 of 7)
Method: promoter scan with the factor's binding motif, no further support

Genes with the motif in their promoter (5914):
FANhyb_icon00000014_a.1.g00001.1, FANhyb_icon00000037_a.1.g00001.1, FANhyb_icon00000051_a.1.g00001.1, FANhyb_icon00000053_a.1.g00001.1, FANhyb_icon00000055_a.1.g00001.1, FANhyb_icon00000056_a.1.g00001.1, FANhyb_icon00000057_a.1.g00001.1, FANhyb_icon00000061_a.1.g00001.1, FANhyb_icon00000064_a.1.g00001.1, FANhyb_icon00000067_a.1.g00001.1, FANhyb_icon00000103_a.1.g00001.1, FANhyb_icon00000105_a.1.g00001.1, FANhyb_icon00000110_a.1.g00001.1, FANhyb_icon00000120_a.1.g00001.1, FANhyb_icon00000125_a.1.g00001.1, FANhyb_icon00000137_a.1.g00001.1, FANhyb_icon00000148_a.1.g00001.1, FANhyb_icon00000149_a.1.g00001.1, FANhyb_icon00000153_a.1.g00001.1, FANhyb_icon00000154_a.1.g00001.1, FANhyb_icon00000160_a.1.g00001.1, FANhyb_icon00000190_a.1.g00001.1, FANhyb_icon00000218_a.1.g00001.1, FANhyb_icon00000248_a.1.g00001.1, FANhyb_icon00000253_a.1.g00001.1,
FANhyb_icon00000253_a.1.g00002.1, FANhyb_icon00000264_a.1.g00001.1, FANhyb_icon00000265_a.1.g00001.1, FANhyb_icon00000266_a.1.g00002.1, FANhyb_icon00000273_a.1.g00001.1, FANhyb_icon00000309_a.1.g00001.1, FANhyb_icon00000311_a.1.g00001.1, FANhyb_icon00000320_a.1.g00001.1, FANhyb_icon00000342_a.1.g00001.1, FANhyb_icon00000345_a.1.g00001.1, FANhyb_icon00000351_a.1.g00001.1, FANhyb_icon00000352_a.1.g00001.1, FANhyb_icon00000360_a.1.g00001.1, FANhyb_icon00000362_a.1.g00001.1, FANhyb_icon00000366_a.1.g00001.1, FANhyb_icon00000368_a.1.g00001.1, FANhyb_icon00000375_a.1.g00001.1, FANhyb_icon00000377_a.1.g00001.1, FANhyb_icon00000379_a.1.g00001.1, FANhyb_icon00000392_a.1.g00001.1, FANhyb_icon00000411_a.1.g00001.1, FANhyb_icon00000420_a.1.g00001.1, FANhyb_icon00000427_a.1.g00001.1, FANhyb_icon00000438_a.1.g00001.1, FANhyb_icon00000451_a.1.g00001.1,
FANhyb_icon00000455_a.1.g00001.1, FANhyb_icon00000456_a.1.g00001.1, FANhyb_icon00000458_a.1.g00002.1, FANhyb_icon00000468_a.1.g00001.1, FANhyb_icon00000470_a.1.g00001.1, FANhyb_icon00000478_a.1.g00001.1, FANhyb_icon00000531_a.1.g00001.1, FANhyb_icon00000543_a.1.g00001.1, FANhyb_icon00000547_a.1.g00001.1, FANhyb_icon00000562_a.1.g00001.1, FANhyb_icon00000571_a.1.g00001.1, FANhyb_icon00000591_a.1.g00001.1, FANhyb_icon00000596_a.1.g00001.1, FANhyb_icon00000603_a.1.g00001.1, FANhyb_icon00000607_a.1.g00001.1, FANhyb_icon00000610_a.1.g00001.1, FANhyb_icon00000633_a.1.g00001.1, FANhyb_icon00000634_a.1.g00001.1, FANhyb_icon00000652_a.1.g00001.1, FANhyb_icon00000656_a.1.g00001.1, FANhyb_icon00000667_a.1.g00001.1, FANhyb_icon00000677_a.1.g00001.1, FANhyb_icon00000681_a.1.g00001.1, FANhyb_icon00000685_a.1.g00001.1, FANhyb_icon00000685_a.1.g00002.1,
FANhyb_icon00000712_a.1.g00001.1, FANhyb_icon00000740_a.1.g00002.1, FANhyb_icon00000749_a.1.g00001.1, FANhyb_icon00000755_a.1.g00001.1, FANhyb_icon00000764_a.1.g00001.1, FANhyb_icon00000772_a.1.g00002.1, FANhyb_icon00000789_a.1.g00001.1, FANhyb_icon00000814_a.1.g00001.1, FANhyb_icon00000819_a.1.g00001.1, FANhyb_icon00000836_a.1.g00001.1, FANhyb_icon00000843_a.1.g00001.1, FANhyb_icon00000844_a.1.g00002.1, FANhyb_icon00000853_a.1.g00001.1, FANhyb_icon00000854_a.1.g00001.1, FANhyb_icon00000874_a.1.g00001.1, FANhyb_icon00000885_a.1.g00001.1, FANhyb_icon00000888_a.1.g00001.1, FANhyb_icon00000900_a.1.g00001.1, FANhyb_icon00000916_a.1.g00001.1, FANhyb_icon00000942_a.1.g00002.1, FANhyb_icon00000945_a.1.g00001.1, FANhyb_icon00000945_a.1.g00002.1, FANhyb_icon00000965_a.1.g00001.1, FANhyb_icon00000968_a.1.g00001.1, FANhyb_icon00000969_a.1.g00001.1,
FANhyb_icon00000977_a.1.g00001.1, FANhyb_icon00000984_a.1.g00001.1, FANhyb_icon00000990_a.1.g00001.1, FANhyb_icon00001080_a.1.g00001.1, FANhyb_icon00001100_a.1.g00001.1, FANhyb_icon00001109_a.1.g00001.1, FANhyb_icon00001122_a.1.g00001.1, FANhyb_icon00001123_a.1.g00001.1, FANhyb_icon00001126_a.1.g00001.1, FANhyb_icon00001137_a.1.g00001.1, FANhyb_icon00001140_a.1.g00001.1, FANhyb_icon00001141_a.1.g00001.1, FANhyb_icon00001142_a.1.g00001.1, FANhyb_icon00001181_a.1.g00001.1, FANhyb_icon00001184_a.1.g00001.1, FANhyb_icon00001213_a.1.g00001.1, FANhyb_icon00001222_a.1.g00001.1, FANhyb_icon00001224_a.1.g00001.1, FANhyb_icon00001240_a.1.g00001.1, FANhyb_icon00001248_a.1.g00001.1, FANhyb_icon00001251_a.1.g00001.1, FANhyb_icon00001253_a.1.g00001.1, FANhyb_icon00001273_a.1.g00001.1, FANhyb_icon00001293_a.1.g00001.1, FANhyb_icon00001294_a.1.g00001.1,
FANhyb_icon00001310_a.1.g00001.1, FANhyb_icon00001335_a.1.g00001.1, FANhyb_icon00001381_a.1.g00001.1, FANhyb_icon00001386_a.1.g00001.1, FANhyb_icon00001387_a.1.g00001.1, FANhyb_icon00001425_a.1.g00001.1, FANhyb_icon00001439_a.1.g00001.1, FANhyb_icon00001441_a.1.g00001.1, FANhyb_icon00001455_a.1.g00001.1, FANhyb_icon00001463_a.1.g00001.1, FANhyb_icon00001468_a.1.g00001.1, FANhyb_icon00001476_a.1.g00001.1, FANhyb_icon00001478_a.1.g00001.1, FANhyb_icon00001503_a.1.g00001.1, FANhyb_icon00001524_a.1.g00001.1, FANhyb_icon00001531_a.1.g00001.1, FANhyb_icon00001535_a.1.g00001.1, FANhyb_icon00001540_a.1.g00001.1, FANhyb_icon00001547_a.1.g00001.1, FANhyb_icon00001566_a.1.g00001.1, FANhyb_icon00001567_a.1.g00001.1, FANhyb_icon00001574_a.1.g00001.1, FANhyb_icon00001583_a.1.g00001.1, FANhyb_icon00001623_a.1.g00001.1, FANhyb_icon00001628_a.1.g00001.1,
FANhyb_icon00001656_a.1.g00001.1, FANhyb_icon00001673_a.1.g00001.1, FANhyb_icon00001675_a.1.g00001.1, FANhyb_icon00001676_a.1.g00001.1, FANhyb_icon00001686_a.1.g00001.1, FANhyb_icon00001688_a.1.g00001.1, FANhyb_icon00001696_a.1.g00001.1, FANhyb_icon00001729_a.1.g00001.1, FANhyb_icon00001730_a.1.g00001.1, FANhyb_icon00001738_a.1.g00001.1, FANhyb_icon00001746_a.1.g00001.1, FANhyb_icon00001771_a.1.g00001.1, FANhyb_icon00001777_a.1.g00001.1, FANhyb_icon00001791_a.1.g00001.1, FANhyb_icon00001792_a.1.g00001.1, FANhyb_icon00001807_a.1.g00001.1, FANhyb_icon00001826_a.1.g00001.1, FANhyb_icon00001863_a.1.g00001.1, FANhyb_icon00001867_a.1.g00001.1, FANhyb_icon00001870_a.1.g00001.1, FANhyb_icon00001875_a.1.g00001.1, FANhyb_icon00001887_a.1.g00001.1, FANhyb_icon00001901_a.1.g00001.1, FANhyb_icon00001912_a.1.g00001.1, FANhyb_icon00001917_a.1.g00001.1,
FANhyb_icon00001941_a.1.g00001.1, FANhyb_icon00001949_a.1.g00001.1, FANhyb_icon00001956_a.1.g00001.1, FANhyb_icon00001990_a.1.g00001.1, FANhyb_icon00002003_a.1.g00001.1, FANhyb_icon00002016_a.1.g00001.1, FANhyb_icon00002028_a.1.g00001.1, FANhyb_icon00002037_a.1.g00001.1, FANhyb_icon00002048_a.1.g00001.1, FANhyb_icon00002049_a.1.g00002.1, FANhyb_icon00002056_a.1.g00001.1, FANhyb_icon00002080_a.1.g00001.1, FANhyb_icon00002093_a.1.g00001.1, FANhyb_icon00002109_a.1.g00001.1, FANhyb_icon00002118_a.1.g00001.1, FANhyb_icon00002141_a.1.g00001.1, FANhyb_icon00002152_a.1.g00001.1, FANhyb_icon00002164_a.1.g00001.1, FANhyb_icon00002171_a.1.g00001.1, FANhyb_icon00002174_a.1.g00001.1, FANhyb_icon00002183_a.1.g00001.1, FANhyb_icon00002186_a.1.g00001.1, FANhyb_icon00002193_a.1.g00001.1, FANhyb_icon00002211_a.1.g00001.1, FANhyb_icon00002249_a.1.g00001.1,
FANhyb_icon00002261_a.1.g00001.1, FANhyb_icon00002271_a.1.g00001.1, FANhyb_icon00002286_a.1.g00001.1, FANhyb_icon00002299_a.1.g00001.1, FANhyb_icon00002347_a.1.g00001.1, FANhyb_icon00002372_a.1.g00001.1, FANhyb_icon00002374_a.1.g00001.1, FANhyb_icon00002388_a.1.g00001.1, FANhyb_icon00002430_a.1.g00001.1, FANhyb_icon00002447_a.1.g00001.1, FANhyb_icon00002449_a.1.g00001.1, FANhyb_icon00002494_a.1.g00001.1, FANhyb_icon00002496_a.1.g00001.1, FANhyb_icon00002593_a.1.g00001.1, FANhyb_icon00002594_a.1.g00001.1, FANhyb_icon00002600_a.1.g00001.1, FANhyb_icon00002609_a.1.g00001.1, FANhyb_icon00002616_a.1.g00001.1, FANhyb_icon00002647_a.1.g00001.1, FANhyb_icon00002663_a.1.g00001.1, FANhyb_icon00002668_a.1.g00001.1, FANhyb_icon00002681_a.1.g00001.1, FANhyb_icon00002691_a.1.g00001.1, FANhyb_icon00002702_a.1.g00001.1, FANhyb_icon00002707_a.1.g00001.1,
FANhyb_icon00002718_a.1.g00001.1, FANhyb_icon00002721_a.1.g00001.1, FANhyb_icon00002721_a.1.g00002.1, FANhyb_icon00002746_a.1.g00001.1, FANhyb_icon00002753_a.1.g00001.1, FANhyb_icon00002774_a.1.g00001.1, FANhyb_icon00002797_a.1.g00001.1, FANhyb_icon00002855_a.1.g00001.1, FANhyb_icon00002866_a.1.g00001.1, FANhyb_icon00002868_a.1.g00001.1, FANhyb_icon00002877_a.1.g00001.1, FANhyb_icon00002901_a.1.g00001.1, FANhyb_icon00002907_a.1.g00001.1, FANhyb_icon00002927_a.1.g00001.1, FANhyb_icon00002942_a.1.g00001.1, FANhyb_icon00002977_a.1.g00001.1, FANhyb_icon00003010_a.1.g00001.1, FANhyb_icon00003033_a.1.g00001.1, FANhyb_icon00003048_a.1.g00001.1, FANhyb_icon00003052_a.1.g00001.1, FANhyb_icon00003061_a.1.g00001.1, FANhyb_icon00003063_a.1.g00001.1, FANhyb_icon00003083_a.1.g00001.1, FANhyb_icon00003092_a.1.g00001.1, FANhyb_icon00003105_a.1.g00001.1,
FANhyb_icon00003112_a.1.g00001.1, FANhyb_icon00003158_a.1.g00001.1, FANhyb_icon00003159_a.1.g00001.1, FANhyb_icon00003189_a.1.g00001.1, FANhyb_icon00003189_a.1.g00002.1, FANhyb_icon00003200_a.1.g00001.1, FANhyb_icon00003201_a.1.g00001.1, FANhyb_icon00003213_a.1.g00001.1, FANhyb_icon00003233_a.1.g00001.1, FANhyb_icon00003236_a.1.g00001.1, FANhyb_icon00003269_a.1.g00001.1, FANhyb_icon00003318_a.1.g00001.1, FANhyb_icon00003334_a.1.g00001.1, FANhyb_icon00003341_a.1.g00001.1, FANhyb_icon00003357_a.1.g00001.1, FANhyb_icon00003384_a.1.g00001.1, FANhyb_icon00003415_a.1.g00001.1, FANhyb_icon00003421_a.1.g00001.1, FANhyb_icon00003427_a.1.g00001.1, FANhyb_icon00003428_a.1.g00001.1, FANhyb_icon00003430_a.1.g00001.1, FANhyb_icon00003461_a.1.g00001.1, FANhyb_icon00003465_a.1.g00001.1, FANhyb_icon00003505_a.1.g00001.1, FANhyb_icon00003513_a.1.g00001.1,
FANhyb_icon00003527_a.1.g00001.1, FANhyb_icon00003533_a.1.g00001.1, FANhyb_icon00003562_a.1.g00001.1, FANhyb_icon00003578_a.1.g00001.1, FANhyb_icon00003583_a.1.g00001.1, FANhyb_icon00003592_a.1.g00001.1, FANhyb_icon00003603_a.1.g00001.1, FANhyb_icon00003606_a.1.g00001.1, FANhyb_icon00003614_a.1.g00001.1, FANhyb_icon00003656_a.1.g00001.1, FANhyb_icon00003722_a.1.g00001.1, FANhyb_icon00003735_a.1.g00001.1, FANhyb_icon00003742_a.1.g00001.1, FANhyb_icon00003747_a.1.g00001.1, FANhyb_icon00003761_a.1.g00001.1, FANhyb_icon00003764_a.1.g00001.1, FANhyb_icon00003773_a.1.g00001.1, FANhyb_icon00003796_a.1.g00001.1, FANhyb_icon00003853_a.1.g00001.1, FANhyb_icon00003861_a.1.g00001.1, FANhyb_icon00003886_a.1.g00001.1, FANhyb_icon00003944_a.1.g00001.1, FANhyb_icon00003965_a.1.g00001.1, FANhyb_icon00003996_a.1.g00001.1, FANhyb_icon00003997_a.1.g00001.1,
FANhyb_icon00004003_a.1.g00001.1, FANhyb_icon00004004_a.1.g00001.1, FANhyb_icon00004005_a.1.g00001.1, FANhyb_icon00004041_a.1.g00001.1, FANhyb_icon00004042_a.1.g00001.1, FANhyb_icon00004064_a.1.g00001.1, FANhyb_icon00004085_a.1.g00001.1, FANhyb_icon00004087_a.1.g00001.1, FANhyb_icon00004106_a.1.g00001.1, FANhyb_icon00004107_a.1.g00001.1, FANhyb_icon00004148_a.1.g00001.1, FANhyb_icon00004161_a.1.g00001.1, FANhyb_icon00004178_a.1.g00001.1, FANhyb_icon00004256_a.1.g00001.1, FANhyb_icon00004282_a.1.g00001.1, FANhyb_icon00004348_a.1.g00001.1, FANhyb_icon00004397_a.1.g00001.1, FANhyb_icon00004403_a.1.g00001.1, FANhyb_icon00004422_a.1.g00001.1, FANhyb_icon00004463_a.1.g00001.1, FANhyb_icon00004481_a.1.g00001.1, FANhyb_icon00004482_a.1.g00001.1, FANhyb_icon00004535_a.1.g00001.1, FANhyb_icon00004540_a.1.g00001.1, FANhyb_icon00004548_a.1.g00001.1,
FANhyb_icon00004561_a.1.g00001.1, FANhyb_icon00004570_a.1.g00001.1, FANhyb_icon00004577_a.1.g00001.1, FANhyb_icon00004589_a.1.g00001.1, FANhyb_icon00004613_a.1.g00001.1, FANhyb_icon00004616_a.1.g00001.1, FANhyb_icon00004619_a.1.g00001.1, FANhyb_icon00004628_a.1.g00001.1, FANhyb_icon00004649_a.1.g00001.1, FANhyb_icon00004659_a.1.g00001.1, FANhyb_icon00004662_a.1.g00001.1, FANhyb_icon00004666_a.1.g00001.1, FANhyb_icon00004675_a.1.g00001.1, FANhyb_icon00004710_a.1.g00001.1, FANhyb_icon00004720_a.1.g00001.1, FANhyb_icon00004727_a.1.g00001.1, FANhyb_icon00004732_a.1.g00001.1, FANhyb_icon00004756_a.1.g00001.1, FANhyb_icon00004767_a.1.g00001.1, FANhyb_icon00004771_a.1.g00001.1, FANhyb_icon00004774_a.1.g00001.1, FANhyb_icon00004808_a.1.g00001.1, FANhyb_icon00004841_a.1.g00001.1, FANhyb_icon00004863_a.1.g00001.1, FANhyb_icon00004864_a.1.g00001.1,
FANhyb_icon00004882_a.1.g00001.1, FANhyb_icon00004892_a.1.g00001.1, FANhyb_icon00004920_a.1.g00001.1, FANhyb_icon00004969_a.1.g00001.1, FANhyb_icon00004991_a.1.g00001.1, FANhyb_icon00005002_a.1.g00001.1, FANhyb_icon00005015_a.1.g00001.1, FANhyb_icon00005017_a.1.g00001.1, FANhyb_icon00005019_a.1.g00001.1, FANhyb_icon00005025_a.1.g00001.1, FANhyb_icon00005044_a.1.g00001.1, FANhyb_icon00005046_a.1.g00001.1, FANhyb_icon00005053_a.1.g00001.1, FANhyb_icon00005101_a.1.g00002.1, FANhyb_icon00005120_a.1.g00001.1, FANhyb_icon00005130_a.1.g00001.1, FANhyb_icon00005132_a.1.g00001.1, FANhyb_icon00005170_a.1.g00001.1, FANhyb_icon00005172_a.1.g00001.1, FANhyb_icon00005178_a.1.g00001.1, FANhyb_icon00005195_a.1.g00001.1, FANhyb_icon00005221_a.1.g00001.1, FANhyb_icon00005241_a.1.g00001.1, FANhyb_icon00005253_a.1.g00001.1, FANhyb_icon00005277_a.1.g00001.1,
FANhyb_icon00005291_a.1.g00001.1, FANhyb_icon00005307_a.1.g00001.1, FANhyb_icon00005323_a.1.g00001.1, FANhyb_icon00005369_a.1.g00001.1, FANhyb_icon00005376_a.1.g00001.1, FANhyb_icon00005380_a.1.g00001.1, FANhyb_icon00005396_a.1.g00001.1, FANhyb_icon00005401_a.1.g00001.1, FANhyb_icon00005404_a.1.g00001.1, FANhyb_icon00005430_a.1.g00001.1, FANhyb_icon00005439_a.1.g00001.1, FANhyb_icon00005475_a.1.g00001.1, FANhyb_icon00005485_a.1.g00001.1, FANhyb_icon00005527_a.1.g00001.1, FANhyb_icon00005531_a.1.g00001.1, FANhyb_icon00005560_a.1.g00001.1, FANhyb_icon00005561_a.1.g00002.1, FANhyb_icon00005569_a.1.g00001.1, FANhyb_icon00005596_a.1.g00001.1, FANhyb_icon00005606_a.1.g00001.1, FANhyb_icon00005638_a.1.g00001.1, FANhyb_icon00005642_a.1.g00001.1, FANhyb_icon00005671_a.1.g00001.1, FANhyb_icon00005732_a.1.g00001.1, FANhyb_icon00005733_a.1.g00001.1,
FANhyb_icon00005737_a.1.g00001.1, FANhyb_icon00005759_a.1.g00001.1, FANhyb_icon00005762_a.1.g00001.1, FANhyb_icon00005782_a.1.g00001.1, FANhyb_icon00005787_a.1.g00001.1, FANhyb_icon00005799_a.1.g00001.1, FANhyb_icon00005801_a.1.g00001.1, FANhyb_icon00005812_a.1.g00001.1, FANhyb_icon00005823_a.1.g00001.1, FANhyb_icon00005842_a.1.g00001.1, FANhyb_icon00005847_a.1.g00001.1, FANhyb_icon00005848_a.1.g00001.1, FANhyb_icon00005852_a.1.g00001.1, FANhyb_icon00005887_a.1.g00001.1, FANhyb_icon00005891_a.1.g00001.1, FANhyb_icon00005899_a.1.g00001.1, FANhyb_icon00005914_a.1.g00001.1, FANhyb_icon00005915_a.1.g00001.1, FANhyb_icon00005938_a.1.g00001.1, FANhyb_icon00005941_a.1.g00001.1, FANhyb_icon00005950_a.1.g00001.1, FANhyb_icon00005983_a.1.g00001.1, FANhyb_icon00006024_a.1.g00001.1, FANhyb_icon00006028_a.1.g00001.1, FANhyb_icon00006032_a.1.g00001.1,
FANhyb_icon00006054_a.1.g00001.1, FANhyb_icon00006058_a.1.g00001.1, FANhyb_icon00006059_a.1.g00001.1, FANhyb_icon00006063_a.1.g00001.1, FANhyb_icon00006088_a.1.g00001.1, FANhyb_icon00006113_a.1.g00001.1, FANhyb_icon00006125_a.1.g00001.1, FANhyb_icon00006165_a.1.g00001.1, FANhyb_icon00006178_a.1.g00001.1, FANhyb_icon00006207_a.1.g00001.1, FANhyb_icon00006225_a.1.g00001.1, FANhyb_icon00006240_a.1.g00001.1, FANhyb_icon00006252_a.1.g00001.1, FANhyb_icon00006257_a.1.g00001.1, FANhyb_icon00006307_a.1.g00001.1, FANhyb_icon00006309_a.1.g00001.1, FANhyb_icon00006314_a.1.g00001.1, FANhyb_icon00006346_a.1.g00001.1, FANhyb_icon00006410_a.1.g00001.1, FANhyb_icon00006412_a.1.g00001.1, FANhyb_icon00006420_a.1.g00001.1, FANhyb_icon00006424_a.1.g00001.1, FANhyb_icon00006425_a.1.g00001.1, FANhyb_icon00006433_a.1.g00001.1, FANhyb_icon00006447_a.1.g00001.1,
FANhyb_icon00006469_a.1.g00001.1, FANhyb_icon00006490_a.1.g00001.1, FANhyb_icon00006493_a.1.g00001.1, FANhyb_icon00006523_a.1.g00001.1, FANhyb_icon00006524_a.1.g00001.1, FANhyb_icon00006573_a.1.g00001.1, FANhyb_icon00006576_a.1.g00001.1, FANhyb_icon00006600_a.1.g00001.1, FANhyb_icon00006613_a.1.g00001.1, FANhyb_icon00006631_a.1.g00001.1, FANhyb_icon00006634_a.1.g00001.1, FANhyb_icon00006641_a.1.g00001.1, FANhyb_icon00006642_a.1.g00001.1, FANhyb_icon00006645_a.1.g00001.1, FANhyb_icon00006652_a.1.g00001.1, FANhyb_icon00006662_a.1.g00001.1, FANhyb_icon00006698_a.1.g00001.1, FANhyb_icon00006712_a.1.g00001.1, FANhyb_icon00006734_a.1.g00001.1, FANhyb_icon00006757_a.1.g00001.1, FANhyb_icon00006770_a.1.g00001.1, FANhyb_icon00006775_a.1.g00001.1, FANhyb_icon00006791_a.1.g00001.1, FANhyb_icon00006806_a.1.g00001.1, FANhyb_icon00006815_a.1.g00001.1,
FANhyb_icon00006817_a.1.g00001.1, FANhyb_icon00006824_a.1.g00001.1, FANhyb_icon00006879_a.1.g00001.1, FANhyb_icon00006880_a.1.g00001.1, FANhyb_icon00006886_a.1.g00001.1, FANhyb_icon00006889_a.1.g00001.1, FANhyb_icon00006898_a.1.g00001.1, FANhyb_icon00006898_a.1.g00002.1, FANhyb_icon00006905_a.1.g00001.1, FANhyb_icon00006925_a.1.g00001.1, FANhyb_icon00006939_a.1.g00001.1, FANhyb_icon00006962_a.1.g00001.1, FANhyb_icon00006969_a.1.g00001.1, FANhyb_icon00007003_a.1.g00001.1, FANhyb_icon00007061_a.1.g00001.1, FANhyb_icon00007104_a.1.g00001.1, FANhyb_icon00007118_a.1.g00001.1, FANhyb_icon00007132_a.1.g00001.1, FANhyb_icon00007140_a.1.g00001.1, FANhyb_icon00007144_a.1.g00001.1, FANhyb_icon00007202_a.1.g00001.1, FANhyb_icon00007204_a.1.g00001.1, FANhyb_icon00007204_a.1.g00002.1, FANhyb_icon00007209_a.1.g00001.1, FANhyb_icon00007243_a.1.g00001.1,
FANhyb_icon00007252_a.1.g00001.1, FANhyb_icon00007253_a.1.g00001.1, FANhyb_icon00007262_a.1.g00001.1, FANhyb_icon00007265_a.1.g00002.1, FANhyb_icon00007289_a.1.g00001.1, FANhyb_icon00007313_a.1.g00001.1, FANhyb_icon00007317_a.1.g00001.1, FANhyb_icon00007342_a.1.g00001.1, FANhyb_icon00007352_a.1.g00001.1, FANhyb_icon00007361_a.1.g00001.1, FANhyb_icon00007367_a.1.g00001.1, FANhyb_icon00007442_a.1.g00001.1, FANhyb_icon00007451_a.1.g00001.1, FANhyb_icon00007452_a.1.g00001.1, FANhyb_icon00007463_a.1.g00001.1, FANhyb_icon00007484_a.1.g00001.1, FANhyb_icon00007489_a.1.g00001.1, FANhyb_icon00007506_a.1.g00002.1, FANhyb_icon00007513_a.1.g00001.1, FANhyb_icon00007516_a.1.g00001.1, FANhyb_icon00007529_a.1.g00001.1, FANhyb_icon00007537_a.1.g00001.1, FANhyb_icon00007545_a.1.g00001.1, FANhyb_icon00007548_a.1.g00001.1, FANhyb_icon00007556_a.1.g00002.1,
FANhyb_icon00007595_a.1.g00001.1, FANhyb_icon00007606_a.1.g00001.1, FANhyb_icon00007635_a.1.g00001.1, FANhyb_icon00007647_a.1.g00001.1, FANhyb_icon00007665_a.1.g00001.1, FANhyb_icon00007701_a.1.g00001.1, FANhyb_icon00007712_a.1.g00001.1, FANhyb_icon00007756_a.1.g00001.1, FANhyb_icon00007759_a.1.g00001.1, FANhyb_icon00007761_a.1.g00001.1, FANhyb_icon00007762_a.1.g00001.1, FANhyb_icon00007792_a.1.g00001.1, FANhyb_icon00007804_a.1.g00001.1, FANhyb_icon00007805_a.1.g00001.1, FANhyb_icon00007830_a.1.g00001.1, FANhyb_icon00007836_a.1.g00001.1, FANhyb_icon00007902_a.1.g00001.1, FANhyb_icon00007945_a.1.g00001.1, FANhyb_icon00007950_a.1.g00001.1, FANhyb_icon00007975_a.1.g00001.1, FANhyb_icon00008013_a.1.g00001.1, FANhyb_icon00008026_a.1.g00001.1, FANhyb_icon00008093_a.1.g00001.1, FANhyb_icon00008108_a.1.g00001.1, FANhyb_icon00008122_a.1.g00001.1,
FANhyb_icon00008140_a.1.g00001.1, FANhyb_icon00008213_a.1.g00001.1, FANhyb_icon00008254_a.1.g00001.1, FANhyb_icon00008260_a.1.g00001.1, FANhyb_icon00008312_a.1.g00001.1, FANhyb_icon00008345_a.1.g00001.1, FANhyb_icon00008384_a.1.g00001.1, FANhyb_icon00008411_a.1.g00001.1, FANhyb_icon00008422_a.1.g00001.1, FANhyb_icon00008425_a.1.g00001.1, FANhyb_icon00008443_a.1.g00001.1, FANhyb_icon00008453_a.1.g00001.1, FANhyb_icon00008464_a.1.g00001.1, FANhyb_icon00008465_a.1.g00001.1, FANhyb_icon00008528_a.1.g00001.1, FANhyb_icon00008550_a.1.g00001.1, FANhyb_icon00008570_a.1.g00001.1, FANhyb_icon00008583_a.1.g00001.1, FANhyb_icon00008642_a.1.g00001.1, FANhyb_icon00008653_a.1.g00001.1, FANhyb_icon00008725_a.1.g00001.1, FANhyb_icon00008737_a.1.g00001.1, FANhyb_icon00008741_a.1.g00001.1, FANhyb_icon00008778_a.1.g00001.1, FANhyb_icon00008786_a.1.g00001.1,
FANhyb_icon00008858_a.1.g00001.1, FANhyb_icon00008866_a.1.g00001.1, FANhyb_icon00008891_a.1.g00001.1, FANhyb_icon00008916_a.1.g00001.1, FANhyb_icon00008997_a.1.g00001.1, FANhyb_icon00009014_a.1.g00001.1, FANhyb_icon00009049_a.1.g00001.1, FANhyb_icon00009054_a.1.g00001.1, FANhyb_icon00009069_a.1.g00001.1, FANhyb_icon00009071_a.1.g00001.1, FANhyb_icon00009082_a.1.g00001.1, FANhyb_icon00009089_a.1.g00001.1, FANhyb_icon00009120_a.1.g00001.1, FANhyb_icon00009145_a.1.g00001.1, FANhyb_icon00009196_a.1.g00001.1, FANhyb_icon00009291_a.1.g00001.1, FANhyb_icon00009343_a.1.g00001.1, FANhyb_icon00009345_a.1.g00001.1, FANhyb_icon00009349_a.1.g00001.1, FANhyb_icon00009352_a.1.g00001.1, FANhyb_icon00009391_a.1.g00001.1, FANhyb_icon00009446_a.1.g00001.1, FANhyb_icon00009472_a.1.g00001.1, FANhyb_icon00009491_a.1.g00001.1, FANhyb_icon00009502_a.1.g00001.1,
FANhyb_icon00009508_a.1.g00001.1, FANhyb_icon00009509_a.1.g00001.1, FANhyb_icon00009509_a.1.g00002.1, FANhyb_icon00009551_a.1.g00001.1, FANhyb_icon00009555_a.1.g00001.1, FANhyb_icon00009557_a.1.g00001.1, FANhyb_icon00009588_a.1.g00001.1, FANhyb_icon00009610_a.1.g00001.1, FANhyb_icon00009618_a.1.g00001.1, FANhyb_icon00009634_a.1.g00001.1, FANhyb_icon00009662_a.1.g00001.1, FANhyb_icon00009691_a.1.g00001.1, FANhyb_icon00009699_a.1.g00001.1, FANhyb_icon00009703_a.1.g00001.1, FANhyb_icon00009736_a.1.g00001.1, FANhyb_icon00009737_a.1.g00001.1, FANhyb_icon00009762_a.1.g00001.1, FANhyb_icon00009764_a.1.g00001.1, FANhyb_icon00009774_a.1.g00001.1, FANhyb_icon00009779_a.1.g00001.1, FANhyb_icon00009792_a.1.g00001.1, FANhyb_icon00009796_a.1.g00001.1, FANhyb_icon00009800_a.1.g00001.1, FANhyb_icon00009831_a.1.g00001.1, FANhyb_icon00009838_a.1.g00001.1,
FANhyb_icon00009843_a.1.g00001.1, FANhyb_icon00009844_a.1.g00001.1, FANhyb_icon00009932_a.1.g00001.1, FANhyb_icon00009936_a.1.g00001.1, FANhyb_icon00009947_a.1.g00001.1, FANhyb_icon00009995_a.1.g00001.1, FANhyb_icon00010032_a.1.g00001.1, FANhyb_icon00010062_a.1.g00001.1, FANhyb_icon00010097_a.1.g00001.1, FANhyb_icon00010103_a.1.g00001.1, FANhyb_icon00010108_a.1.g00001.1, FANhyb_icon00010135_a.1.g00001.1, FANhyb_icon00010159_a.1.g00001.1, FANhyb_icon00010223_a.1.g00001.1, FANhyb_icon00010230_a.1.g00001.1, FANhyb_icon00010239_a.1.g00001.1, FANhyb_icon00010279_a.1.g00001.1, FANhyb_icon00010282_a.1.g00001.1, FANhyb_icon00010285_a.1.g00001.1, FANhyb_icon00010307_a.1.g00001.1, FANhyb_icon00010320_a.1.g00001.1, FANhyb_icon00010322_a.1.g00001.1, FANhyb_icon00010335_a.1.g00001.1, FANhyb_icon00010336_a.1.g00001.1, FANhyb_icon00010340_a.1.g00001.1,
FANhyb_icon00010346_a.1.g00001.1, FANhyb_icon00010389_a.1.g00001.1, FANhyb_icon00010435_a.1.g00001.1, FANhyb_icon00010537_a.1.g00001.1, FANhyb_icon00010544_a.1.g00001.1, FANhyb_icon00010572_a.1.g00001.1, FANhyb_icon00010631_a.1.g00001.1, FANhyb_icon00010663_a.1.g00001.1, FANhyb_icon00010697_a.1.g00001.1, FANhyb_icon00010699_a.1.g00001.1, FANhyb_icon00010706_a.1.g00001.1, FANhyb_icon00010718_a.1.g00001.1, FANhyb_icon00010723_a.1.g00001.1, FANhyb_icon00010749_a.1.g00001.1, FANhyb_icon00010754_a.1.g00001.1, FANhyb_icon00010788_a.1.g00001.1, FANhyb_icon00010827_a.1.g00001.1, FANhyb_icon00010847_a.1.g00001.1, FANhyb_icon00010851_a.1.g00001.1, FANhyb_icon00010856_a.1.g00001.1, FANhyb_icon00010874_a.1.g00001.1, FANhyb_icon00010899_a.1.g00001.1, FANhyb_icon00010922_a.1.g00001.1, FANhyb_icon00010933_a.1.g00001.1, FANhyb_icon00010945_a.1.g00001.1,
FANhyb_icon00010973_a.1.g00001.1, FANhyb_icon00010981_a.1.g00001.1, FANhyb_icon00011001_a.1.g00001.1, FANhyb_icon00011018_a.1.g00001.1, FANhyb_icon00011021_a.1.g00001.1, FANhyb_icon00011043_a.1.g00001.1, FANhyb_icon00011056_a.1.g00001.1, FANhyb_icon00011104_a.1.g00001.1, FANhyb_icon00011106_a.1.g00001.1, FANhyb_icon00011109_a.1.g00001.1, FANhyb_icon00011165_a.1.g00001.1, FANhyb_icon00011221_a.1.g00001.1, FANhyb_icon00011243_a.1.g00001.1, FANhyb_icon00011257_a.1.g00001.1, FANhyb_icon00011292_a.1.g00001.1, FANhyb_icon00011303_a.1.g00001.1, FANhyb_icon00011347_a.1.g00001.1, FANhyb_icon00011367_a.1.g00001.1, FANhyb_icon00011376_a.1.g00001.1, FANhyb_icon00011380_a.1.g00001.1, FANhyb_icon00011387_a.1.g00001.1, FANhyb_icon00011396_a.1.g00001.1, FANhyb_icon00011423_a.1.g00001.1, FANhyb_icon00011436_a.1.g00001.1, FANhyb_icon00011452_a.1.g00001.1,
FANhyb_icon00011499_a.1.g00001.1, FANhyb_icon00011603_a.1.g00001.1, FANhyb_icon00011616_a.1.g00001.1, FANhyb_icon00011667_a.1.g00001.1, FANhyb_icon00011675_a.1.g00001.1, FANhyb_icon00011691_a.1.g00001.1, FANhyb_icon00011703_a.1.g00001.1, FANhyb_icon00011724_a.1.g00001.1, FANhyb_icon00011725_a.1.g00001.1, FANhyb_icon00011746_a.1.g00001.1, FANhyb_icon00011764_a.1.g00001.1, FANhyb_icon00011768_a.1.g00001.1, FANhyb_icon00011775_a.1.g00001.1, FANhyb_icon00011784_a.1.g00001.1, FANhyb_icon00011792_a.1.g00001.1, FANhyb_icon00011801_a.1.g00001.1, FANhyb_icon00011803_a.1.g00001.1, FANhyb_icon00011809_a.1.g00001.1, FANhyb_icon00011834_a.1.g00001.1, FANhyb_icon00011844_a.1.g00001.1, FANhyb_icon00011854_a.1.g00001.1, FANhyb_icon00011863_a.1.g00001.1, FANhyb_icon00011864_a.1.g00001.1, FANhyb_icon00011879_a.1.g00001.1, FANhyb_icon00011922_a.1.g00001.1,
FANhyb_icon00011955_a.1.g00001.1, FANhyb_icon00011977_a.1.g00001.1, FANhyb_icon00011989_a.1.g00001.1, FANhyb_icon00011994_a.1.g00001.1, FANhyb_icon00012002_a.1.g00001.1, FANhyb_icon00012015_a.1.g00001.1, FANhyb_icon00012021_a.1.g00001.1, FANhyb_icon00012026_a.1.g00001.1, FANhyb_icon00012053_a.1.g00001.1, FANhyb_icon00012069_a.1.g00001.1, FANhyb_icon00012091_a.1.g00001.1, FANhyb_icon00012114_a.1.g00001.1, FANhyb_icon00012135_a.1.g00001.1, FANhyb_icon00012183_a.1.g00001.1, FANhyb_icon00012194_a.1.g00001.1, FANhyb_icon00012203_a.1.g00001.1, FANhyb_icon00012238_a.1.g00001.1, FANhyb_icon00012252_a.1.g00001.1, FANhyb_icon00012295_a.1.g00001.1, FANhyb_icon00012307_a.1.g00001.1, FANhyb_icon00012312_a.1.g00001.1, FANhyb_icon00012316_a.1.g00001.1, FANhyb_icon00012337_a.1.g00001.1, FANhyb_icon00012354_a.1.g00001.1, FANhyb_icon00012399_a.1.g00001.1,
FANhyb_icon00012440_a.1.g00001.1, FANhyb_icon00012447_a.1.g00001.1, FANhyb_icon00012453_a.1.g00001.1, FANhyb_icon00012468_a.1.g00001.1, FANhyb_icon00012523_a.1.g00001.1, FANhyb_icon00012551_a.1.g00001.1, FANhyb_icon00012557_a.1.g00001.1, FANhyb_icon00012607_a.1.g00001.1, FANhyb_icon00012612_a.1.g00001.1, FANhyb_icon00012630_a.1.g00001.1, FANhyb_icon00012635_a.1.g00001.1, FANhyb_icon00012655_a.1.g00001.1, FANhyb_icon00012689_a.1.g00001.1, FANhyb_icon00012694_a.1.g00001.1, FANhyb_icon00012701_a.1.g00001.1, FANhyb_icon00012707_a.1.g00001.1, FANhyb_icon00012720_a.1.g00001.1, FANhyb_icon00012818_a.1.g00001.1, FANhyb_icon00012831_a.1.g00001.1, FANhyb_icon00012848_a.1.g00001.1, FANhyb_icon00012874_a.1.g00001.1, FANhyb_icon00012900_a.1.g00001.1, FANhyb_icon00012902_a.1.g00001.1, FANhyb_icon00012914_a.1.g00001.1, FANhyb_icon00012923_a.1.g00001.1,
FANhyb_icon00012929_a.1.g00001.1, FANhyb_icon00012959_a.1.g00001.1, FANhyb_icon00012960_a.1.g00001.1, FANhyb_icon00012987_a.1.g00001.1, FANhyb_icon00012998_a.1.g00001.1, FANhyb_icon00013001_a.1.g00001.1, FANhyb_icon00013030_a.1.g00001.1, FANhyb_icon00013040_a.1.g00001.1, FANhyb_icon00013045_a.1.g00001.1, FANhyb_icon00013081_a.1.g00001.1, FANhyb_icon00013090_a.1.g00001.1, FANhyb_icon00013105_a.1.g00001.1, FANhyb_icon00013110_a.1.g00001.1, FANhyb_icon00013146_a.1.g00001.1, FANhyb_icon00013153_a.1.g00001.1, FANhyb_icon00013167_a.1.g00001.1, FANhyb_icon00013176_a.1.g00001.1, FANhyb_icon00013195_a.1.g00001.1, FANhyb_icon00013207_a.1.g00001.1, FANhyb_icon00013235_a.1.g00001.1, FANhyb_icon00013339_a.1.g00001.1, FANhyb_icon00013353_a.1.g00001.1, FANhyb_icon00013354_a.1.g00001.1, FANhyb_icon00013362_a.1.g00001.1, FANhyb_icon00013384_a.1.g00001.1,
FANhyb_icon00013433_a.1.g00001.1, FANhyb_icon00013448_a.1.g00001.1, FANhyb_icon00013465_a.1.g00001.1, FANhyb_icon00013480_a.1.g00001.1, FANhyb_icon00013484_a.1.g00001.1, FANhyb_icon00013540_a.1.g00001.1, FANhyb_icon00013555_a.1.g00001.1, FANhyb_icon00013577_a.1.g00001.1, FANhyb_icon00013588_a.1.g00001.1, FANhyb_icon00013599_a.1.g00001.1, FANhyb_icon00013604_a.1.g00001.1, FANhyb_icon00013612_a.1.g00001.1, FANhyb_icon00013624_a.1.g00001.1, FANhyb_icon00013655_a.1.g00001.1, FANhyb_icon00013691_a.1.g00001.1, FANhyb_icon00013707_a.1.g00001.1, FANhyb_icon00013797_a.1.g00001.1, FANhyb_icon00013800_a.1.g00001.1, FANhyb_icon00013813_a.1.g00001.1, FANhyb_icon00013877_a.1.g00001.1, FANhyb_icon00013885_a.1.g00001.1, FANhyb_icon00013892_a.1.g00001.1, FANhyb_icon00013951_a.1.g00001.1, FANhyb_icon00013957_a.1.g00001.1, FANhyb_icon00013984_a.1.g00001.1

Regulon: FANhyb_rscf00007015.1.g00001.1 targets
